Organism: Erysipelothrix larvae. Proteins placed by automatic annotation (unreviewed entries).

Member: anhydro-N-acetylmuramic acid kinase (EC 2.7.1.170). Genes: anmK (AOC36_03285, A0A0X8GZ07)
  1,6-anhydro-N-acetyl-beta-muramate + ATP + H2O = N-acetyl-D-muramate 6-phosphate + ADP + H(+) [RHEA:24952]

Pathway: 1,6-anhydro-N-acetylmuramate degradation (amino-sugar metabolism) in Erysipelothrix larvae.
